DNA replication in Aeromonas sobria

Class: Genetic information processing. Proteins placed by automatic annotation (unreviewed entries).

Member: ribonucleoside-diphosphate reductase (EC 1.17.4.1). Genes: CJP16_12030 (A0A2N3IX89)
  a 2'-deoxyribonucleoside 5'-diphosphate + [thioredoxin]-disulfide + H2O = a ribonucleoside 5'-diphosphate + [thioredoxin]-dithiol [RHEA:23252]
Other members. Genes: CJP16_12035 (A0A2N3IX98)
